L-homocysteine biosynthesis in Chloroherpeton thalassium ATCC 35110

Class: Amino-acid biosynthesis. Proteins placed by automatic annotation (unreviewed entries).

Sub-pathway: L-homocysteine from S-adenosyl-L-homocysteine
Step 1 of 1: adenosylhomocysteinase (EC 3.13.2.1). Genes: ahcY (Ctha_1914, B3QUB9)
  S-adenosyl-L-homocysteine + H2O = L-homocysteine + adenosine [RHEA:21708]
